Protein pupylation in Streptomyces griseoaurantiacus

Class: Protein modification. Proteins placed by automatic annotation (unreviewed entries).

Other members. Genes: pafA (OHN36_26470, A0A1G7HF64)
